# Protein modification > glycosylation > N-linked glycosylation > complex N-glycan maturation

Organism: Sequoiadendron giganteum
Source: MapMan bin assignment (PLAZA 5.0)

Protein modification > glycosylation > N-linked glycosylation > complex N-glycan maturation > class-I glucosidase I (1):
SEGI_39835

Protein modification > glycosylation > N-linked glycosylation > complex N-glycan maturation > alpha-1,4-fucosyltransferase (1):
SEGI_18807

Protein modification > glycosylation > N-linked glycosylation > complex N-glycan maturation > class-II glucosidase II heterodimer (4):
SEGI_02170 SEGI_02897 SEGI_17374 SEGI_27111

Protein modification > glycosylation > N-linked glycosylation > complex N-glycan maturation > class-I alpha-mannosidase I (2):
SEGI_09599, SEGI_13907

Protein modification > glycosylation > N-linked glycosylation > complex N-glycan maturation > class-II alpha-mannosidase II (2):
SEGI_10281, SEGI_27946

Protein modification > glycosylation > N-linked glycosylation > complex N-glycan maturation > N-acetylglucosamine transferase (GnT-I) (1):
SEGI_16108

Protein modification > glycosylation > N-linked glycosylation > complex N-glycan maturation > N-acetylglucosaminyltransferase (GnT-II) (1):
SEGI_05803

Protein modification > glycosylation > N-linked glycosylation > complex N-glycan maturation > alpha-1,3-fucosyltransferase (1):
SEGI_41455

Identifier: 18.1.1.6
Parent bin: Protein modification > glycosylation > N-linked glycosylation
Child terms with annotated genes: Protein modification > glycosylation > N-linked glycosylation > complex N-glycan maturation > class-I glucosidase I (1); Protein modification > glycosylation > N-linked glycosylation > complex N-glycan maturation > alpha-1,4-fucosyltransferase (1); Protein modification > glycosylation > N-linked glycosylation > complex N-glycan maturation > class-II glucosidase II heterodimer (4); Protein modification > glycosylation > N-linked glycosylation > complex N-glycan maturation > class-I alpha-mannosidase I (2); Protein modification > glycosylation > N-linked glycosylation > complex N-glycan maturation > class-II alpha-mannosidase II (2); Protein modification > glycosylation > N-linked glycosylation > complex N-glycan maturation > N-acetylglucosamine transferase (GnT-I) (1); Protein modification > glycosylation > N-linked glycosylation > complex N-glycan maturation > N-acetylglucosaminyltransferase (GnT-II) (1); Protein modification > glycosylation > N-linked glycosylation > complex N-glycan maturation > alpha-1,3-fucosyltransferase (1)
